AMP biosynthesis via de novo pathway in Pontibacter fetidus

Class: Purine metabolism. Proteins placed by automatic annotation (unreviewed entries).

Sub-pathway: AMP from IMP
Step 1 of 2: adenylosuccinate synthase (EC 6.3.4.4). Genes: purA (GWO68_01215, A0A6B2GX17)
  IMP + L-aspartate + GTP = N(6)-(1,2-dicarboxyethyl)-AMP + GDP + phosphate + 2 H(+) [RHEA:15753]
Step 2 of 2: adenylosuccinate lyase (EC 4.3.2.2). Genes: purB (GWO68_12560, A0A6B2H342)
  N(6)-(1,2-dicarboxyethyl)-AMP = fumarate + AMP [RHEA:16853]
  (2S)-2-[5-amino-1-(5-phospho-beta-D-ribosyl)imidazole-4-carboxamido]succinate = 5-amino-1-(5-phospho-beta-D-ribosyl)imidazole-4-carboxamide + fumarate [RHEA:23920]
